Organism: Vitis vinifera

Inferred computationally, by protein orthology, from the curated rice pathway; names of forms and residue numbers follow that pathway's proteins.

Steps, following the curated links (steps without a link are placed after those that make their inputs):

Reaction 1: dihydroneopterin aldolase
Inputs: dihydroneopterin
Outputs: glycolaldehyde + 6-hydroxymethyl-dihydropterin
Location: cytosol
Catalyst: Vitvi07g04174, dihydroneopterin aldolase activity (EC 4.1.2.25)
Where:
  dihydroneopterin = 7,8-dihydroneopterin
Leads to: step 2

Reaction 2: 2-amino-4-hydroxy-6-hydroxymethyldihydropteridine pyrophosphokinase
Inputs: 6-hydroxymethyl-dihydropterin + ATP
Outputs: 2-amino-4-hydroxy-6-hydroxymethyl-7,8-dihydropteridine diphosphate + AMP
Location: cytosol
Catalyst: Vitvi01g00024, 2-amino-4-hydroxy-6-hydroxymethyldihydropteridine diphosphokinase activity (EC 2.7.6.3)
Where:
  2-amino-4-hydroxy-6-hydroxymethyl-7,8-dihydropteridine diphosphate = (2-amino-4-hydroxy-7,8-dihydropteridin-6-yl)methyl trihydrogen diphosphate
Leads to: step 3

Reaction 3: Dihydropteroate synthase
Inputs: ABENZ + 2-amino-4-hydroxy-6-hydroxymethyl-7,8-dihydropteridine diphosphate
Outputs: 7,8-dihydropteroate + PPi
Location: cytosol
Catalyst: dihydropteroate synthase, dihydropteroate synthase activity (EC 2.5.1.15)
Where:
  ABENZ = 4-aminobenzoic acid
  7,8-dihydropteroate = 7,8-dihydropteroic acid
  dihydropteroate synthase = any of Vitvi01g00024, Vitvi01g00376

Reaction 4: dihydrofolate reductase
Inputs: DHF + NADPH + H+
Outputs: NADP+ + THF
Location: cytosol
Catalyst: Vitvi18g00996, dihydrofolate reductase activity (EC 1.5.1.3)
Where:
  DHF = dihydrofolate(2-)
  THF = (6S)-5,6,7,8-tetrahydrofolate(2-)
Leads to: step 6, step 5
Leads on, in another pathway, to: Glycine hydroxymethyltransferase; Glycine hydroxymethyltransferase II

Reaction 5: tetrahydrofolate synthase
Inputs: ATP + L-Glu + THF
Outputs: ADP + Pi + THF-L-glutamate
Location: cytosol
Catalyst: tetrahydrofolate synthase, tetrahydrofolylpolyglutamate synthase activity (EC 6.3.2.17)
Where:
  L-Glu = L-glutamate(1-)
  THF-L-glutamate = 5,6,7,8-tetrahydrofolyl-L-glutamic acid
  tetrahydrofolate synthase = any of Vitvi13g00359, Vitvi02g00313

Reaction 6: folylpolyglutamate synthetase
Inputs: ATP + a tetrahydrofolate polyglutamate + L-Glu
Outputs: ADP + Pi + a tetrahydrofolate polyglutamate
Location: cytosol
Catalyst: tetrahydrofolate synthase, tetrahydrofolylpolyglutamate synthase activity (EC 6.3.2.17)
Follows, from another pathway: Glycine hydroxymethyltransferase

Reaction 7: an N10-formyl-tetrahydrofolate+ADP+phosphate->a tetrahydrofolate polyglutamate+ATP+formate
Inputs: an N10-formyl-tetrahydrofolate + ADP + Pi
Outputs: a tetrahydrofolate polyglutamate + ATP + HCOOH
Location: cytosol
Catalyst: Vitvi06g00110
Where:
  HCOOH = formate

Participating genes (7): Vitvi01g00024, Vitvi01g00376, Vitvi02g00313, Vitvi06g00110, Vitvi07g04174, Vitvi13g00359, Vitvi18g00996

Pathway: Tetrahydrofolate biosynthesis II
Plant Reactome R-VVN-1119523; GO: tetrahydrofolate biosynthetic process (GO:0046654)

Part of: Cofactor biosyntheses